Strigolactone-mediated axillary bud dormancy and suppression of tillering

Organism: Arachis ipaensis
Source: Plant Reactome R-AIP-9924511; GO: gravitropism (GO:0009630)

Inferred computationally, by protein orthology, from the curated rice pathway; names of forms and residue numbers follow that pathway's proteins.

Part of: Shoot gravitropism: development, growth, and architecture of shoot in response to gravity

Steps:

1. Transcription of DWARF 14 (D14)
Outputs: Araip.S3VSZ
Location: nucleoplasm

Genes (1): Araip.S3VSZ